Amino sugar and nucleotide sugar metabolism - Rhodospirillum rubrum ATCC 11170
KEGG pathway rru00520
Organism: Rhodospirillum rubrum ATCC 11170 (Prokaryotes > Bacteria > Alphaproteobacteria > Rhodospirillum)
Derived from the reference map by orthology, which does not show that the pathway is active here.
Class: Metabolism > Glycan biosynthesis and metabolism

UDP-MurNAc biosynthesis, Fru-6P => UDP-MurNAc (module M00995, complete in this genome)
Step 1: D-Fructose 6-phosphate => D-Glucosamine 6-phosphate. L-Glutamine + D-Fructose 6-phosphate <=> L-Glutamate + D-Glucosamine 6-phosphate (R00768, EC 2.6.1.16). Catalysed by glutamine---fructose-6-phosphate transaminase (isomerizing): Rru_A3029.
Step 2: D-Glucosamine 6-phosphate <=> alpha-D-Glucosamine 1-phosphate. alpha-D-Glucosamine 1-phosphate <=> D-Glucosamine 6-phosphate (R02060, EC 5.4.2.10). Catalysed by phosphoglucosamine mutase: Rru_A1100.
Step 3: alpha-D-Glucosamine 1-phosphate => N-Acetyl-alpha-D-glucosamine 1-phosphate. Acetyl-CoA + alpha-D-Glucosamine 1-phosphate <=> CoA + N-Acetyl-alpha-D-glucosamine 1-phosphate (R05332, EC 2.3.1.157). Catalysed by bifunctional UDP-N-acetylglucosamine pyrophosphorylase / glucosamine-1-phosphate N-acetyltransferase: Rru_A3030.
Step 4: N-Acetyl-alpha-D-glucosamine 1-phosphate => UDP-N-acetyl-alpha-D-glucosamine. UTP + N-Acetyl-alpha-D-glucosamine 1-phosphate <=> Diphosphate + UDP-N-acetyl-alpha-D-glucosamine (R00416, EC 2.7.7.23). Catalysed by bifunctional UDP-N-acetylglucosamine pyrophosphorylase / glucosamine-1-phosphate N-acetyltransferase: Rru_A3030.
Step 5: UDP-N-acetyl-alpha-D-glucosamine => UDP-N-acetyl-3-(1-carboxyvinyl)-D-glucosamine. Phosphoenolpyruvate + UDP-N-acetyl-alpha-D-glucosamine <=> UDP-N-acetyl-3-(1-carboxyvinyl)-D-glucosamine + Orthophosphate (R00660, EC 2.5.1.7). Catalysed by UDP-N-acetylglucosamine 1-carboxyvinyltransferase: Rru_A2931.
Step 6: UDP-N-acetyl-3-(1-carboxyvinyl)-D-glucosamine => UDP-N-acetylmuramate. UDP-N-acetylmuramate + NAD+ <=> UDP-N-acetyl-3-(1-carboxyvinyl)-D-glucosamine + NADH + H+ (R03191, EC 1.3.1.98). Catalysed by UDP-N-acetylmuramate dehydrogenase: Rru_A0948. Alternatively: UDP-N-acetylmuramate + NADP+ <=> UDP-N-acetyl-3-(1-carboxyvinyl)-D-glucosamine + NADPH + H+ (R03192, EC 1.3.1.98). Catalysed by UDP-N-acetylmuramate dehydrogenase: Rru_A0948.

UDP-Glc biosynthesis, Glc => UDP-Glc (module M00549, complete in this genome)
Step 1: alpha-D-Glucose => alpha-D-Glucose 6-phosphate. ATP + alpha-D-Glucose <=> ADP + alpha-D-Glucose 6-phosphate (R01786, EC 2.7.1.2). Catalysed by glucokinase: Rru_A2486.
Step 2: alpha-D-Glucose 6-phosphate <=> D-Glucose 1-phosphate. D-Glucose 1-phosphate <=> alpha-D-Glucose 6-phosphate (R00959, EC 5.4.2.2). Catalysed by phosphoglucomutase: Rru_A2115.
Step 3: D-Glucose 1-phosphate <=> UDP-glucose. UTP + D-Glucose 1-phosphate <=> Diphosphate + UDP-glucose (R00289, EC 2.7.7.9). Catalysed by UTP--glucose-1-phosphate uridylyltransferase: Rru_A2117.

GDP-Man biosynthesis, Fru-6P => GDP-Man (module M01000, complete in this genome)
Step 1: D-Fructose 6-phosphate <=> D-Mannose 6-phosphate. D-Mannose 6-phosphate <=> D-Fructose 6-phosphate (R00772, EC 5.3.1.8). Catalysed by mannose-6-phosphate isomerase: Rru_A0924; mannose-1-phosphate guanylyltransferase / mannose-6-phosphate isomerase: Rru_B0046.
Step 2: D-Mannose 6-phosphate <=> D-Mannose 1-phosphate (R01818, EC 5.4.2.8). Catalysed by phosphomannomutase: Rru_B0045.
Step 3: D-Mannose 1-phosphate <=> GDP-mannose. GTP + D-Mannose 1-phosphate <=> Diphosphate + GDP-mannose (R00885, EC 2.7.7.13). Catalysed by mannose-1-phosphate guanylyltransferase / mannose-6-phosphate isomerase: Rru_B0046.

UDP-GlcA/GalA biosynthesis, UDP-Glc => UDP-GlcA => UDP-GalA (module M00999, complete in this genome)
Step 1: UDP-glucose => UDP-glucuronate. UDP-glucose + H2O + 2 NAD+ <=> UDP-glucuronate + 2 NADH + 2 H+ (R00286, EC 1.1.1.22). Catalysed by UDPglucose 6-dehydrogenase: Rru_A2116.
Step 2: UDP-glucuronate <=> UDP-D-galacturonate (R01385, EC 5.1.3.6). Catalysed by UDP-glucuronate 4-epimerase: Rru_A3576.

UDP-MurNAc biosynthesis, anhMurNAc => UDP-MurNAc (module M00996, partly present)
Step 1: 1,6-Anhydro-N-acetyl-beta-muramate => N-Acetylmuramic acid 6-phosphate. ATP + 1,6-Anhydro-N-acetyl-beta-muramate + H2O <=> ADP + N-Acetylmuramic acid 6-phosphate (R12755, EC 2.7.1.170). Catalysed by anhydro-N-acetylmuramic acid kinase: Rru_A2031.
Step 2: N-Acetylmuramic acid 6-phosphate => N-Acetylmuramate. Reaction R11785. No gene is listed for this step.
Step 3: N-Acetylmuramate => N-Acetylmuramic acid alpha-1-phosphate. N-Acetylmuramate + ATP <=> N-Acetylmuramic acid alpha-1-phosphate + ADP (R11024, EC 2.7.1.221). Catalysed by N-acetylmuramate 1-kinase: Rru_A3437.
Step 4: N-Acetylmuramic acid alpha-1-phosphate => UDP-N-acetylmuramate. N-Acetylmuramic acid alpha-1-phosphate + UTP <=> UDP-N-acetylmuramate + Diphosphate (R11025, EC 2.7.7.99). Catalysed by N-acetyl-alpha-D-muramate 1-phosphate uridylyltransferase: Rru_A3436.

Further reactions
UDP-glucuronate => UDP-D-xylose. UDP-glucuronate <=> UDP-D-xylose + CO2 (R01384, EC 4.1.1.35). Catalysed by UDP-glucuronate decarboxylase: Rru_A3252.
UDP-glucose <=> UDP-alpha-D-galactose (R00291, EC 5.1.3.2). Catalysed by UDP-glucose 4-epimerase: Rru_A3108, Rru_B0006.
UDP-N-acetyl-alpha-D-glucosamine <=> UDP-N-acetyl-D-mannosamine (R00420, EC 5.1.3.14). Catalysed by UDP-N-acetylglucosamine 2-epimerase (non-hydrolysing): Rru_A1493, Rru_A2740.
N-Acetyl-D-glucosamine => N-Acetyl-alpha-D-glucosamine 1-phosphate. N-Acetyl-D-glucosamine + ATP <=> N-Acetyl-alpha-D-glucosamine 1-phosphate + ADP (R08968, EC 2.7.1.162, 2.7.1.-). Catalysed by N-acetylmuramate 1-kinase: Rru_A3437.
Chitobiose => N-Acetyl-D-glucosamine. Chitobiose + H2O <=> 2 N-Acetyl-D-glucosamine (R00022, EC 3.2.1.52). Catalysed by beta-N-acetylhexosaminidase: Rru_A1777.
alpha-D-Glucose 6-phosphate <=> beta-D-Fructose 6-phosphate (R02740, EC 5.3.1.9). Catalysed by glucose-6-phosphate isomerase: Rru_A2947.
alpha-D-Glucose 6-phosphate <=> D-Fructose 6-phosphate (R13199, EC 5.3.1.9). Catalysed by glucose-6-phosphate isomerase: Rru_A2947.
D-Glucose 1-phosphate <=> ADP-glucose. ATP + D-Glucose 1-phosphate <=> Diphosphate + ADP-glucose (R00948, EC 2.7.7.27). Catalysed by glucose-1-phosphate adenylyltransferase: Rru_A2246.
D-Glucose 1-phosphate => dTDP-glucose. dTTP + D-Glucose 1-phosphate <=> Diphosphate + dTDP-glucose (R02328, EC 2.7.7.24). Catalysed by glucose-1-phosphate thymidylyltransferase: Rru_B0048.
D-Mannose => D-Mannose 6-phosphate. Protein N(pi)-phospho-L-histidine + D-Mannose <=> Protein histidine + D-Mannose 6-phosphate (R02630, EC 2.7.1.191). Catalysed by mannose PTS system EIIA component: Rru_A3447.
D-Fructose => D-Fructose 6-phosphate. ATP + D-Fructose <=> ADP + D-Fructose 6-phosphate (R00760, EC 2.7.1.4). Catalysed by fructokinase: Rru_A2630.

Modules complete in this genome
UDP-Glc biosynthesis, Glc => UDP-Glc (M00549)
UDP-GlcNAc biosynthesis, prokaryotes, Fru-6P => UDP-GlcNAc (M00909)
UDP-MurNAc biosynthesis, Fru-6P => UDP-MurNAc (M00995)
UDP-GlcA/GalA biosynthesis, UDP-Glc => UDP-GlcA => UDP-GalA (M00999)
GDP-Man biosynthesis, Fru-6P => GDP-Man (M01000)
